Organism: Orientia chuto str. Dubai. Proteins placed by automatic annotation (unreviewed entries).

Member: glycine hydroxymethyltransferase (EC 2.1.2.1); D-alanine 2-hydroxymethyltransferase (EC 2.1.2.7). Genes: glyA2 (OCHUTO_0875, A0A0F3MIM3)
  (6R)-5,10-methylene-5,6,7,8-tetrahydrofolate + glycine + H2O = (6S)-5,6,7,8-tetrahydrofolate + L-serine [RHEA:15481]
  (6R)-5,10-methylene-5,6,7,8-tetrahydrofolate + D-alanine + H2O = 2-methylserine + (6S)-5,6,7,8-tetrahydrofolate [RHEA:10064]
Member: methylenetetrahydrofolate dehydrogenase (NADP(+)) (EC 1.5.1.5); methenyltetrahydrofolate cyclohydrolase (EC 3.5.4.9). Genes: folD (OCHUTO_0590, A0A0F3MND9)
  (6R)-5,10-methylene-5,6,7,8-tetrahydrofolate + NADP(+) = (6R)-5,10-methenyltetrahydrofolate + NADPH [RHEA:22812]
  (6R)-5,10-methenyltetrahydrofolate + H2O = (6R)-10-formyltetrahydrofolate + H(+) [RHEA:23700]

Pathway: tetrahydrofolate interconversion (one-carbon metabolism) in Orientia chuto str. Dubai.
